Heme O biosynthesis in Scandinavium goeteborgense

Class: Porphyrin-containing compound metabolism. Proteins placed by automatic annotation (unreviewed entries).

Sub-pathway: heme O from protoheme
Step 1 of 1: heme o synthase (EC 2.5.1.141). Genes: cyoE (EC847_112100, A0A4V3BNX2)
  heme b + (2E,6E)-farnesyl diphosphate + H2O = Fe(II)-heme o + diphosphate [RHEA:28070]
